MapMan bin: Vesicle trafficking > post-Golgi trafficking > coat protein recruiting > ARF-GTPase
Species: Chara braunii
Database: MapMan bin assignment (PLAZA 5.0)
Identifier: 22.3.2.1
Parent bin: Vesicle trafficking > post-Golgi trafficking > coat protein recruiting

Genes assigned to this bin (2):
- CBR_g27961
- CBR_g74496
